Fatty Acid Metabolism in Niameybacter massiliensis Mt14
Subsystem of EMBL GEMs Niameybacter massiliensis Mt14, a genome-scale metabolic model of Niameybacter massiliensis Mt14. It holds 5 reactions.
The model file names no subsystems; reactions are grouped by the subsystem or pathway that their identifiers have in BiGG, VMH, KEGG or MetaCyc, so a group may be only a fragment of its pathway.

- ATP + 9 CoA + 7 FAD + 8 H2O + 8 NAD+ + Octadecenoate (n-C18:1) → 9 Acetyl-CoA + AMP + 7 FADH2 + 8 H+ + 8 NADH + Diphosphate in the cytosol. FAO10, no gene assigned.
- ATP + 8 CoA + 6 FAD + 7 H2O + Hexadecenoate (n-C16:1) + 7 NAD+ → 8 Acetyl-CoA + AMP + 6 FADH2 + 7 H+ + 7 NADH + Diphosphate in the cytosol. FAO11, no gene assigned.
- H2O + Phosphatidylethanolamine (dihexadecanoyl, n-C16:0) → 2-Acyl-sn-glycero-3-phosphoethanolamine (n-C16:0) + H+ + Hexadecanoate (n-C16:0) in the cytosol. PLIPA1E160 (EC 3.1.1.32), no gene assigned.
- H2O + Phosphatidylethanolamine (dioctadecanoyl, n-C18:0) → 2-Acyl-sn-glycero-3-phosphoethanolamine (n-C18:0) + H+ + Octadecanoate (n-C18:0) in the cytosol. PLIPA1E180 (EC 3.1.1.32), no gene assigned.
- ATP + 9 CoA + 8 FAD + 8 H2O + 8 NAD+ + Octadecanoate (n-C18:0) → 9 Acetyl-CoA + AMP + 8 FADH2 + 8 H+ + 8 NADH + Diphosphate in the cytosol. Fatty acid oxidation (octadecanoate), no gene assigned.